Hopanoid biosynthesis in Nitrosomonas stercoris

Class: Secondary metabolite biosynthesis. Proteins placed by automatic annotation (unreviewed entries).

Other members. Genes: Nstercoris_01634 (A0A4Y1YQQ1)
